A KEGG organism pathway
Organism: Vicugna pacos (alpaca) (Eukaryotes > Animals > Mammals > Artiodactyla)
Genes are placed on KEGG's reference pathway by orthology. The organism may not use every step.

Reactions:
- 3-Methyl-2-oxobutanoic acid => L-Valine. L-Valine + 2-Oxoglutarate <=> 3-Methyl-2-oxobutanoic acid + L-Glutamate (R01214, EC 2.6.1.42). Catalysed by branched-chain amino acid aminotransferase: BCAT1 (102528930), BCAT2 (102545396).
- (S)-3-Methyl-2-oxopentanoic acid => L-Isoleucine. L-Isoleucine + 2-Oxoglutarate <=> (S)-3-Methyl-2-oxopentanoic acid + L-Glutamate (R02199, EC 2.6.1.42). Catalysed by branched-chain amino acid aminotransferase: BCAT1, BCAT2.
- L-Threonine => 2-Oxobutanoate. L-Threonine <=> 2-Oxobutanoate + Ammonia (R00996, EC 4.3.1.19). Catalysed by L-serine/L-threonine ammonia-lyase: SDS (102539987), SDSL (102540228).
- L-Leucine <=> 4-Methyl-2-oxopentanoate. L-Leucine + 2-Oxoglutarate <=> 4-Methyl-2-oxopentanoate + L-Glutamate (R01090, EC 2.6.1.42). Catalysed by branched-chain amino acid aminotransferase: BCAT1, BCAT2.

This pathway is Valine, leucine and isoleucine biosynthesis - Vicugna pacos (alpaca).
KEGG pathway vpc00290
Class: Metabolism > Amino acid metabolism
